L-arginine biosynthesis in Thermomonospora umbrina

Class: Amino-acid biosynthesis. Proteins placed by automatic annotation (unreviewed entries).

Sub-pathway: N(2)-acetyl-L-ornithine from L-glutamate
Step 1 of 4: amino-acid N-acetyltransferase (EC 2.3.1.1); glutamate N-acetyltransferase (EC 2.3.1.35). Genes: argJ (DFJ69_6812, A0A3D9T060)
  L-glutamate + acetyl-CoA = N-acetyl-L-glutamate + CoA + H(+) [RHEA:24292]
  N(2)-acetyl-L-ornithine + L-glutamate = N-acetyl-L-glutamate + L-ornithine [RHEA:15349]
Step 2 of 4: acetylglutamate kinase (EC 2.7.2.8). Genes: argB (DFJ69_6811, A0A3D9SZ38)
  N-acetyl-L-glutamate + ATP = N-acetyl-L-glutamyl 5-phosphate + ADP [RHEA:14629]
Step 3 of 4: N-acetyl-gamma-glutamyl-phosphate reductase (EC 1.2.1.38). Genes: argC (DFJ69_6813, A0A3D9SZE0)
  N-acetyl-L-glutamate 5-semialdehyde + phosphate + NADP(+) = N-acetyl-L-glutamyl 5-phosphate + NADPH + H(+) [RHEA:21588]
Step 4 of 4: acetylornithine transaminase (EC 2.6.1.11). Genes: argD (DFJ69_6810, A0A3D9T7I9)
  N(2)-acetyl-L-ornithine + 2-oxoglutarate = N-acetyl-L-glutamate 5-semialdehyde + L-glutamate [RHEA:18049]

Sub-pathway: carbamoyl phosphate from bicarbonate
Step 1 of 1: carbamoyl-phosphate synthase (glutamine-hydrolyzing) (EC 6.3.5.5). Genes: carA (DFJ69_5095, A0A3D9SUE4)
  hydrogencarbonate + L-glutamine + 2 ATP + H2O = carbamoyl phosphate + L-glutamate + 2 ADP + phosphate + 2 H(+) [RHEA:18633]
  L-glutamine + H2O = L-glutamate + NH4(+) [RHEA:15889]
Step 1 of 1: carbamoyl-phosphate synthase (glutamine-hydrolyzing) (EC 6.3.5.5); carbamoyl-phosphate synthase (ammonia) (EC 6.3.4.16). Genes: carB (DFJ69_5096, A0A3D9SZU5)
  hydrogencarbonate + L-glutamine + 2 ATP + H2O = carbamoyl phosphate + L-glutamate + 2 ADP + phosphate + 2 H(+) [RHEA:18633]
  hydrogencarbonate + NH4(+) + 2 ATP = carbamoyl phosphate + 2 ADP + phosphate + 2 H(+) [RHEA:18029]

Sub-pathway: L-arginine from L-ornithine and carbamoyl phosphate
Step 2 of 3: argininosuccinate synthase (EC 6.3.4.5). Genes: argG (DFJ69_6807, A0A3D9SZ32)
  L-citrulline + L-aspartate + ATP = 2-(N(omega)-L-arginino)succinate + AMP + diphosphate + H(+) [RHEA:10932]
Step 3 of 3: argininosuccinate lyase (EC 4.3.2.1). Genes: argH (DFJ69_6806, A0A3D9TBR8)
  2-(N(omega)-L-arginino)succinate = fumarate + L-arginine [RHEA:24020]

Not placed at a step:
Other members. Genes: argR (DFJ69_6808, A0A3D9T4A5)
